RNA degradation - Candidatus Nanosynbacter sp. TM7-008
KEGG pathway nant03018
Organism: Candidatus Nanosynbacter sp. TM7-008 (Prokaryotes > Bacteria > Bacteria incertae sedis > Nanosynbacter)
The steps and any description are KEGG's general ones. This genome's genes are matched to them by orthology.
Only part of this genome's gene assignments is listed here.
Class: Genetic Information Processing > Folding, sorting and degradation

## Genes
pnp (LRM48_000410): polyribonucleotide nucleotidyltransferase [K00962; EC 2.7.7.8]
eno (LRM48_001840): enolase 1/2/3 [K01689; EC 4.2.1.11]
dnaK (LRM48_003385): molecular chaperone DnaK [K04043]
groL (LRM48_000190): chaperonin GroEL [K04077; EC 5.6.1.7]
rny (LRM48_003250): ribonucrease Y [K18682; EC 3.1.-.-]
